Glyoxylate and dicarboxylate metabolism - Komagataeibacter diospyri MI2
KEGG pathway kdo00630
Organism: Komagataeibacter diospyri MI2
The steps and any description are KEGG's general ones. This genome's genes are matched to them by orthology.
Only part of this genome's gene assignments is listed here.
Class: Metabolism > Carbohydrate metabolism

Reactions:
Glycine => Ammonia. Glycine + Tetrahydrofolate + NAD+ <=> 5,10-Methylenetetrahydrofolate + Ammonia + CO2 + NADH + H+ (R01221, EC 1.4.1.27). Catalysed by glycine cleavage system T protein (aminomethyltransferase): gcvT (ACE2AA_14055).
Formyl-CoA => Oxalyl-CoA + Formate. Formyl-CoA + Oxalate <=> Formate + Oxalyl-CoA (R07290, EC 2.8.3.16). Catalysed by formyl-CoA transferase: frc (ACE2AA_16925).
Glycolaldehyde <=> Glycolate. Glycolaldehyde + NAD+ + H2O <=> Glycolate + NADH + H+ (R01333, EC 1.2.1.21). Catalysed by lactaldehyde dehydrogenase / glycolaldehyde dehydrogenase: aldA (ACE2AA_14175).
N-Formylderivatives => Formate. 10-Formyltetrahydrofolate + H2O <=> Formate + Tetrahydrofolate (R00944, EC 3.5.1.10). Catalysed by formyltetrahydrofolate deformylase: purU (ACE2AA_09520).
